A KEGG organism pathway
Organism: Alkalicella caledoniensis (Prokaryotes > Bacteria > Clostridia > Alkalicella)
Genes are placed on KEGG's reference pathway by orthology. The organism may not use every step.

## Reactions
UDP-glucose <=> UDP-glucuronate. UDP-glucose + H2O + 2 NAD+ <=> UDP-glucuronate + 2 NADH + 2 H+ (R00286, EC 1.1.1.22). Catalysed by UDPglucose 6-dehydrogenase: HYG86_00725.
D-Glucose 1-phosphate => UDP-glucose. UTP + D-Glucose 1-phosphate <=> Diphosphate + UDP-glucose (R00289, EC 2.7.7.9). Catalysed by UTP--glucose-1-phosphate uridylyltransferase: HYG86_00540.
D-Altronate => 2-Dehydro-3-deoxy-D-gluconate. D-Altronate <=> 2-Dehydro-3-deoxy-D-gluconate + H2O (R01540, EC 4.2.1.7). Catalysed by altronate dehydratase small subunit: HYG86_07830; altronate dehydratase large subunit: HYG86_07825.
D-Ribulose 5-phosphate <=> D-Xylulose 5-phosphate (R01529, EC 5.1.3.1). Catalysed by ribulose-phosphate 3-epimerase: HYG86_17020.

This pathway is Pentose and glucuronate interconversions - Alkalicella caledoniensis.
KEGG pathway acae00040
Class: Metabolism > Carbohydrate metabolism
